Organism: Bifidobacterium cebidarum. Proteins placed by automatic annotation (unreviewed entries).

Other members. Genes: efp (F7D08_1734, A0A6I1GCX0)

Pathway: polypeptide chain elongation (protein biosynthesis) in Bifidobacterium cebidarum.
